Oryza sativa japonica Nipponbare: enzymatic reactions outside pathways, EC 4.6

Source: RiceCyc

Reactions:
- ATP <=> cyclic-AMP + diphosphate (EC 4.6.1.1; ADENYLATECYC-RXN)
   enzyme: adenylate cyclase, putative, expressed, encoded by LOC_Os08g20400.1 (LOC_OS08G20400.1)
   enzyme: uridine kinase, encoded by LOC_Os02g47860.1 (LOC_OS02G47860.1)
